Organism: Gammaproteobacteria bacterium LSUCC0057. Proteins placed by automatic annotation (unreviewed entries).

Sub-pathway: chorismate from D-erythrose 4-phosphate and phosphoenolpyruvate
Step 1 of 7: 3-deoxy-7-phosphoheptulonate synthase (EC 2.5.1.54). Genes: E3W66_03175 (A0A4Y8UKQ2)
  D-erythrose 4-phosphate + phosphoenolpyruvate + H2O = 7-phospho-2-dehydro-3-deoxy-D-arabino-heptonate + phosphate [RHEA:14717]
Step 2 of 7: 3-dehydroquinate synthase (EC 4.2.3.4). Genes: aroB (E3W66_08195, A0A4Y8UFF9)
  7-phospho-2-dehydro-3-deoxy-D-arabino-heptonate = 3-dehydroquinate + phosphate [RHEA:21968]
Step 3 of 7: 3-dehydroquinate dehydratase (EC 4.2.1.10). Genes: aroQ (E3W66_07280, A0A4Y8UK80)
  3-dehydroquinate = 3-dehydroshikimate + H2O [RHEA:21096]
Step 4 of 7: shikimate dehydrogenase (NADP(+)) (EC 1.1.1.25). Genes: aroE (E3W66_06680, A0A4Y8UJC6)
  shikimate + NADP(+) = 3-dehydroshikimate + NADPH + H(+) [RHEA:17737]
Step 5 of 7: shikimate kinase (EC 2.7.1.71). Genes: aroK (E3W66_08190, A0A4Y8UIA9), aroK (E3W66_04625, A0A4Y8ULR9)
  shikimate + ATP = 3-phosphoshikimate + ADP + H(+) [RHEA:13121]
Step 6 of 7: 3-phosphoshikimate 1-carboxyvinyltransferase (EC 2.5.1.19). Genes: aroA (E3W66_02145, A0A4Y8UIX4)
  3-phosphoshikimate + phosphoenolpyruvate = 5-O-(1-carboxyvinyl)-3-phosphoshikimate + phosphate [RHEA:21256]
Step 7 of 7: chorismate synthase (EC 4.2.3.5). Genes: aroC (E3W66_02950, A0A4Y8UJN3)
  5-O-(1-carboxyvinyl)-3-phosphoshikimate = chorismate + phosphate [RHEA:21020]

Pathway: chorismate biosynthesis (metabolic intermediate biosynthesis) in Gammaproteobacteria bacterium LSUCC0057.
